One subsystem of 2666183.42 (emmamglass/ProbioticsAndWomensHealth), a genome-scale metabolic model of Pseudomonas juntendi: 14 reactions and 17 genes.
The model file names no subsystems; reactions are grouped by the subsystem or pathway that their identifiers have in BiGG, VMH, KEGG or MetaCyc, so a group may be only a fragment of its pathway.
Gene identifiers with a prefix, such as psw:LK03_06030, appear to be sequence matches in KEGG and can belong to other species.

reaction | equation | compartment | EC | gene rule | PMID
4-Hydroxybenzoylformate carboxy-lyase | 4-Hydroxybenzoylformate + H+ → CO2 + p-Hydroxybenzaldehyde | cytosol | 4.1.1.7 | psw:LK03_06030 | -
Acylamide aminohydrolase | Benzamide + H2O → Benzoate + NH3 | cytosol | 3.5.1.4 | lagg:B0E33_10030 or ppw:PputW619_3079 or pput:L483_17940 | -
Nitrile aminohydrolase | Cyanobenzene + 2 H2O ⇌ NH3 + Benzoate | cytosol | 3.5.5.1 | dar:Daro_3329 or vbo:CKY39_15765 | -
4-Hydroxybenzoate Carboxy-Lyase (Phenol-Forming) | 4-Hydroxybenzoate + H+ → Phenol + CO2 | cytosol | 4.1.1.61 | ppu:PP_0548 | -
rxn07627 | Thiobenzamide + NADPH + O2 + H+ ⇌ Thiobenzamide S-oxide + H2O + NADP | cytosol | 1.14.13.- | ale:AV939_14505 | -
rxn07628 | Thiobenzamide S-oxide + NADPH + O2 + H+ ⇌ Thiobenzamide S,S-dioxide + H2O + NADP | cytosol | 1.14.13.- | ale:AV939_14505 | -
(S)-2-Hydroxy-2-Phenylacetate:Acceptor 2-Oxidoreductase | (S)-Mandelate + FMN ⇌ FMNH2 + Benzoylformate | cytosol | 1.1.99.31 | bhm:D558_0941 | -
Benzoylformate Carboxy-Lyase (Benzaldehyde-Forming) | Benzoylformate + H+ → Benzaldehyde + CO2 | cytosol | 4.1.1.7 | psw:LK03_06030 | -
vanillin:NAD oxidoreductase | H2O + NAD + Vanillin ⇌ NADH + 2 H+ + Vanillate | cytosol | 1.2.1.67 | pstg:E8M01_18255 or pput:L483_20050 | -
vanillate:oxygen oxidoreductase (demethylating) | Vanillate + NADH + O2 + H+ → H2O + NAD + Formaldehyde + Protocatechuate | cytosol | 1.14.13.82 | ppg:PputGB1_2169 or ppg:PputGB1_2170 or bcen:DM39_5401 | -
anthranilyl-CoA,NADH:oxygen oxidoreductase (de-aromatizing) | Anthranilyl-CoA + 2 NADPH + O2 + 2 H+ → 2-Amino-5-oxo-cyclohex-1-enecarboxy-CoA + H2O + 2 NADP | cytosol | 1.14.13.40 | mrm:A7982_12512 | -
anthranilyl-CoA,NADH:oxygen oxidoreductase (de-aromatizing) | 2 NADH + O2 + 2 H+ + Anthranilyl-CoA → 2-Amino-5-oxo-cyclohex-1-enecarboxy-CoA + H2O + 2 NAD | cytosol | 1.14.13.40 | mrm:A7982_12512 | -
rxn07541 | o-Nitrobenzoate + 2 NADPH + 2 H+ ⇌ o-Hydroxylaminobenzoate + H2O + 2 NADP | cytosol | 1.7.1.- | ag:BAF56676 | -
mandelamide hydrolase | (R)-Mandelamide + H2O → (R)-Mandelate + NH3 | cytosol | 3.5.1.86 | ppun:PP4_48060 | -

Genes: psw:LK03_06030, lagg:B0E33_10030, ppw:PputW619_3079, pput:L483_17940, ppu:PP_0548, ale:AV939_14505, dar:Daro_3329, vbo:CKY39_15765, ppg:PputGB1_2169, ppg:PputGB1_2170, bcen:DM39_5401, bhm:D558_0941, pstg:E8M01_18255, pput:L483_20050, mrm:A7982_12512, ag:BAF56676, ppun:PP4_48060

Subsystem: Aminobenzoate degradation